Sulfur metabolism - Candidatus Thioglobus sp. NP1
KEGG pathway thin00920
Organism: Candidatus Thioglobus sp. NP1 (Prokaryotes > Bacteria > other Gammaproteobacteria > Thioglobus)
Projected from a reference pathway through KEGG orthologs, so not all of it need apply to this organism.
Class: Metabolism > Energy metabolism

Sulfur is an essential element for life and the metabolism of organic sulfur compounds plays an important role in the global sulfur cycle. Sulfur occurs in various oxidation states ranging from +6 in sulfate to -2 in sulfide (H2S). Sulfate reduction can occur in both an energy consuming assimilatory pathway and an energy producing dissimilatory pathway. The assimilatory pathway, which is found in a wide range of organisms, produces reduced sulfur compounds for the biosynthesis of S-containing amino acids and does not lead to direct excretion of sulfide. In the dissimilatory pathway, which is restricted to obligatory anaerobic bacterial and archaeal lineages, sulfate (or sulfur) is the terminal electron acceptor of the respiratory chain producing large quantities of inorganic sulfide. Both pathways start from the activation of sulfate by reaction with ATP to form adenylyl sulfate (APS). In the assimilatory pathway APS is converted to 3'-phosphoadenylyl sulfate (PAPS) and then reduced to sulfite, and sulfite is further reduced to sulfide by the assimilatory sulfite reductase. In the dissimilatory pathway APS is directly reduced to sulfite, and sulfite is further reduced to sulfide by the dissimilatory sulfite reductase. The capacity for oxidation of sulfur is quite widespread among bacteria and archaea, comprising phototrophs and chemolithoautotrophs. The SOX (sulfur-oxidation) system is a well-known sulfur oxidation pathway and is found in both photosynthetic and non-photosynthetic sulfur-oxidizing bacteria. Green sulfur bacteria and purple sulfur bacteria carry out anoxygenic photosynthesis with reduced sulfur compounds such as sulfide and elemental sulfur, as well as thiosulfate (in some species with the SOX system), as the electron donor for photoautotrophic growth. In some chemolithoautotrophic sulfur oxidizers (such as Thiobacillus denitrificans), it has been suggested that dissimilatory sulfur reduction enzymes operate in the reverse direction, forming a sulfur oxidation pathway from sulfite to APS and then to sulfate.

## Dissimilatory sulfate reduction, sulfate => H2S (module M00596, partly present)
Step 1: Sulfate <=> Adenylyl sulfate. ATP + Sulfate <=> Diphosphate + Adenylyl sulfate (R00529, EC 2.7.7.4). Catalysed by sulfate adenylyltransferase: sat (CRN91_00260).
Step 2: Adenylyl sulfate <=> Sulfite. AMP + Sulfite + FAD <=> Adenylyl sulfate + FADH2 (R08553, EC 1.8.99.2). Catalysed by adenylylsulfate reductase, subunit A: aprA (CRN91_00275); adenylylsulfate reductase, subunit B: aprB (CRN91_00270).
Step 3: Sulfite <=> Protein-trisulfide. Reaction R00861. No gene is listed for this step.
Step 4: Protein-trisulfide <=> Hydrogen sulfide. Reaction R13227. No gene is listed for this step.

## Dimethylsulfoniopropionate (DMSP) degradation, demethylation pathway, DMSP => methanethiol (module M00990, partly present)
Step 1: S,S-Dimethyl-beta-propiothetin => 3-(Methylthio)propanoate. Reaction R10333. No gene is listed for this step.
Step 2: 3-(Methylthio)propanoate => 3-(Methylthio)propanoyl-CoA. ATP + 3-(Methylthio)propanoate + CoA <=> AMP + Diphosphate + 3-(Methylthio)propanoyl-CoA (R10820, EC 6.2.1.44). Catalysed by 3-(methylthio)propionyl---CoA ligase: CRN91_01270, CRN91_01580.
Step 3: 3-(Methylthio)propanoyl-CoA => 3-(Methylthio)acryloyl-CoA. 3-(Methylthio)propanoyl-CoA + Acceptor <=> 3-(Methylthio)acryloyl-CoA + Reduced acceptor (R11130, EC 1.3.99.41). Catalysed by 3-(methylsulfanyl)propanoyl-CoA dehydrogenase: CRN91_01275.
Step 4: 3-(Methylthio)acryloyl-CoA => Methanethiol + Acetaldehyde. Reaction R10936. No gene is listed for this step.

## Further reactions
Adenylyl sulfate => 3'-Phosphoadenylyl sulfate. ATP + Adenylyl sulfate <=> ADP + 3'-Phosphoadenylyl sulfate (R00509, EC 2.7.1.25). Catalysed by adenylylsulfate kinase: cysC (CRN91_03965).
L-Serine => O-Acetyl-L-serine. L-Serine + Acetyl-CoA <=> O-Acetyl-L-serine + CoA (R00586, EC 2.3.1.30). Catalysed by serine O-acetyltransferase: cysE (CRN91_05500).
3'-Phosphoadenylyl sulfate => Adenylyl sulfate. 3'-Phosphoadenylyl sulfate + H2O <=> Adenylyl sulfate + Orthophosphate (R00508, EC 3.1.3.7). Catalysed by 3'(2'), 5'-bisphosphate nucleotidase: cysQ (CRN91_00645), cysQ (CRN91_00805).
O-Succinyl-L-homoserine + Hydrogen sulfide => Succinate + L-Homocysteine. O-Succinyl-L-homoserine + Hydrogen sulfide <=> L-Homocysteine + Succinate (R01288, EC 2.5.1.48, 2.5.1.-). Catalysed by cystathionine gamma-synthase: CRN91_07755; O-succinylhomoserine sulfhydrylase: CRN91_02395.
L-Homoserine => O-Succinyl-L-homoserine. Succinyl-CoA + L-Homoserine <=> CoA + O-Succinyl-L-homoserine (R01777, EC 2.3.1.46). Catalysed by homoserine O-acetyltransferase/O-succinyltransferase: CRN91_08140; homoserine O-succinyltransferase/O-acetyltransferase: CRN91_01465.
Taurine => Sulfite. Taurine + 2-Oxoglutarate + Oxygen <=> Sulfite + Aminoacetaldehyde + Succinate + CO2 (R05320, EC 1.14.11.17). Catalysed by taurine dioxygenase: CRN91_02195.

## Other genes on the map
CRN91_06240: taurine ABC transporter permease [K15552]
CRN91_06245: taurine ABC transporter ATP-binding protein [K10831; EC 7.6.2.7]
CRN91_06250: taurine ABC transporter substrate-binding protein [K15551]

## Compounds on the reference map, across all species
Acetate; Succinate; 3'-Phosphoadenylyl sulfate; Adenosine 3',5'-bisphosphate; Sulfate; L-Serine; L-Methionine; Acetaldehyde; Sulfur; Sulfite; L-Cysteine; L-Homocysteine; Propanoate; Adenylyl sulfate; Taurine; L-Homoserine; Hydrogen sulfide; Thiosulfate; Methanethiol; Acrylic acid; Dimethyl sulfide; Propenoyl-CoA; O-Acetyl-L-serine; 3-Hydroxypropanoate; O-Succinyl-L-homoserine; 4-Methylthio-2-oxobutanoic acid; Trithionate; Tetrathionate; S-Methyl-L-methionine; 2-(Methylthio)ethanesulfonate; S,S-Dimethyl-beta-propiothetin; 3-(Methylthio)propanoate; Dimethyl sulfone; Dimethyl sulfoxide; Methanesulfonic acid; Alkanesulfonate; S-Sulfanylglutathione; Polysulfide; 3-(Methylthio)propanoyl-CoA; 3-(Methylthio)acryloyl-CoA; (2R)-2-Hydroxy-4-(methylsulfanyl)butanoate; (2R)-4-(Dimethylsulfaniumyl)-2-hydroxybutanoate; Protein-trisulfide; 3-Aminopropyl(dimethyl)sulfanium; 3-Dimethylsulfoniopropionaldehyde

## Related pathways
Glycine, serine and threonine metabolism; Cysteine and methionine metabolism; Propanoate metabolism; Methane metabolism; Other carbon fixation pathways
